# Nitrotoluene degradation - Candidatus Sulfuricurvum sp. RIFRC-1
KEGG pathway sulr00633
Organism: Candidatus Sulfuricurvum sp. RIFRC-1 (Prokaryotes > Bacteria > Campylobacterota > Sulfuricurvum)
Derived from the reference map by orthology, which does not show that the pathway is active here.
Class: Metabolism > Xenobiotics biodegradation and metabolism

Reactions
- Trinitrotoluene => 4-Hydroxylamino-2,6-dinitrotoluene. Trinitrotoluene + 2 NADPH + 2 H+ <=> 4-Hydroxylamino-2,6-dinitrotoluene + 2 NADP+ + H2O (R08014, EC 1.-.-.-). Catalysed by N-ethylmaleimide reductase: B649_06670.
- 2,4-Diamino-6-nitrotoluene <=> 2,4-Diamino-6-hydroxylaminotoluene (R08034, EC 1.12.99.6, 1.2.7.1). Catalysed by pyruvate ferredoxin oxidoreductase alpha subunit: B649_11045; pyruvate ferredoxin oxidoreductase beta subunit: B649_11040; pyruvate ferredoxin oxidoreductase delta subunit: B649_11050; pyruvate ferredoxin oxidoreductase gamma subunit: B649_11055; uptake hydrogenase small subunit: B649_09650.
- Trinitrotoluene => 4-Hydroxylamino-2,6-dinitrotoluene. Trinitrotoluene + 2 NADH + 2 H+ <=> 4-Hydroxylamino-2,6-dinitrotoluene + 2 NAD+ + H2O (R08017, EC 1.-.-.-). Catalysed by N-ethylmaleimide reductase: B649_06670.
- Trinitrotoluene => 2-Hydroxylamino-4,6-dinitrotoluene. Trinitrotoluene + 2 NADH + 2 H+ <=> 2-Hydroxylamino-4,6-dinitrotoluene + 2 NAD+ + H2O (R08042, EC 1.-.-.-). Catalysed by N-ethylmaleimide reductase: B649_06670.

Other genes on the map
- [EC:1.2.8.1]
